Protein lipoylation via exogenous pathway in Moesziomyces antarcticus

Class: Protein modification. Proteins placed by automatic annotation (unreviewed entries).

Other members. Genes: PAN0_011c4189 (A0A081CH21), PSANT_04427 (A0A5C3FT96)
